Organism: Neosynechococcus sphagnicola sy1. Proteins placed by automatic annotation (unreviewed entries).

Other members. Genes: efp (DO97_13535, A0A098TIX3)

Pathway: polypeptide chain elongation (protein biosynthesis) in Neosynechococcus sphagnicola sy1.
